Pathway: Polyketide sugar unit biosynthesis - Marinobacter nanhaiticus
KEGG pathway mnk00523
Organism: Marinobacter nanhaiticus (Prokaryotes > Bacteria > other Gammaproteobacteria > Marinobacter)
Derived from the reference map by orthology, which does not show that the pathway is active here.
Only part of this genome's gene assignments is listed here.
Class: Metabolism > Metabolism of terpenoids and polyketides

[dTDP-L-Rha biosynthesis, Glc-1P => dTDP-L-Rha (module M00793, partly present)]
1) D-Glucose 1-phosphate => dTDP-glucose. dTTP + D-Glucose 1-phosphate <=> Diphosphate + dTDP-glucose (R02328, EC 2.7.7.24). Catalysed by glucose-1-phosphate thymidylyltransferase: rfbA (RE428_17960).
2) dTDP-glucose => dTDP-4-oxo-6-deoxy-D-glucose. dTDP-glucose <=> dTDP-4-oxo-6-deoxy-D-glucose + H2O (R06513, EC 4.2.1.46). Catalysed by dTDP-glucose 4,6-dehydratase: rffG (RE428_17950).
3) dTDP-4-oxo-6-deoxy-D-glucose => dTDP-4-dehydro-beta-L-rhamnose. Reaction R06514.
4) dTDP-4-dehydro-beta-L-rhamnose => dTDP-L-rhamnose. dTDP-L-rhamnose + NADP+ <=> dTDP-4-dehydro-beta-L-rhamnose + NADPH + H+ (R02777, EC 1.1.1.133). Catalysed by dTDP-4-dehydrorhamnose reductase: rfbD (RE428_36240).
